Glyoxylate Metabolism in Bordetella avium 197N
Subsystem of EMBL GEMs Bordetella avium 197N, a genome-scale metabolic model of Bordetella avium 197N. It holds 3 reactions and 3 genes.
The model file names no subsystems; reactions are grouped by the subsystem or pathway that their identifiers have in BiGG, VMH, KEGG or MetaCyc, so a group may be only a fragment of its pathway.

reaction | equation | compartment | EC | gene rule | PMID
Glycerate kinase | ATP + (R)-Glycerate → 3-Phospho-D-glycerate + ADP + H+ | cytosol | 2.7.1.31 | WP_039051460.1 | -
Glycolate dehydrogenase (NAD) | Glyoxylate + H+ + Nicotinamide adenine dinucleotide - reduced → Glycolate + Nicotinamide adenine dinucleotide | cytosol | 1.1.1.79 | WP_012417775.1 or WP_039051947.1 | -
Glycolate dehydrogenase (NADP) | Glyoxylate + H+ + Nicotinamide adenine dinucleotide phosphate - reduced → Glycolate + Nicotinamide adenine dinucleotide phosphate | cytosol | 1.1.1.79 | WP_012417775.1 or WP_039051947.1 | -

Genes: WP_039051460.1, WP_012417775.1, WP_039051947.1